# Lysine degradation - Alkalihalobacillus sp. LMS39
KEGG pathway alkl00310
Organism: Alkalihalobacillus sp. LMS39 (Prokaryotes > Bacteria > Bacilli > Alkalihalobacillus)
The steps and any description are KEGG's general ones. This genome's genes are matched to them by orthology.
Class: Metabolism > Amino acid metabolism

Reactions:
Crotonoyl-CoA => (S)-3-Hydroxybutanoyl-CoA. (S)-3-Hydroxybutanoyl-CoA <=> Crotonoyl-CoA + H2O (R03026, EC 4.2.1.17). Catalysed by enoyl-CoA hydratase: MM271_14565.
Acetoacetyl-CoA => Acetyl-CoA. 2 Acetyl-CoA <=> CoA + Acetoacetyl-CoA (R00238, EC 2.3.1.9). Catalysed by acetyl-CoA C-acetyltransferase: MM271_08615, MM271_17980, MM271_22880.
L-Lysine <=> D-Lysine (R00460, EC 5.1.1.10). Catalysed by amino-acid racemase: MM271_03150.
[Dihydrolipoyllysine-residue succinyltransferase] S-glutaryldihydrolipoyllysine => Glutaryl-CoA. Glutaryl-CoA + Enzyme N6-(dihydrolipoyl)lysine <=> CoA + [Dihydrolipoyllysine-residue succinyltransferase] S-glutaryldihydrolipoyllysine (R02571, EC 2.3.1.61). Catalysed by 2-oxoglutarate dehydrogenase E2 component (dihydrolipoamide succinyltransferase): odhB (MM271_15250).
Enzyme N6-(dihydrolipoyl)lysine => Enzyme N6-(lipoyl)lysine. Enzyme N6-(dihydrolipoyl)lysine + NAD+ <=> Enzyme N6-(lipoyl)lysine + NADH + H+ (R07618, EC 1.8.1.4). Catalysed by dihydrolipoyl dehydrogenase: lpdA (MM271_04430), lpdA (MM271_10275), lpdA (MM271_17505).
4-Trimethylammoniobutanal => 4-Trimethylammoniobutanoate. 4-Trimethylammoniobutanal + NAD+ + H2O <=> 4-Trimethylammoniobutanoate + NADH + H+ (R03283, EC 1.2.1.3). Catalysed by aldehyde dehydrogenase (NAD+): MM271_14745.
